# External stimuli response > temperature > sensing and signalling

Organism: Chara braunii
Source: MapMan bin assignment (PLAZA 5.0)

External stimuli response > temperature > sensing and signalling > transcriptional coactivator (HEMERA) (1):
CBR_g48045

Identifier: 26.4.1
Parent bin: External stimuli response > temperature
Child terms with annotated genes: External stimuli response > temperature > sensing and signalling > transcriptional coactivator (HEMERA) (1)
